One subsystem of EMBL GEMs Lacinutrix himadriensis E4 9a, a genome-scale metabolic model of Lacinutrix himadriensis E4 9a: 3 reactions and 2 genes.
The model file names no subsystems; reactions are grouped by the subsystem or pathway that their identifiers have in BiGG, VMH, KEGG or MetaCyc, so a group may be only a fragment of its pathway.

1. Dihydroneopterin aldolase
   Dihydroneopterin -> Glycolaldehyde + 2 Amino 4 hydroxy 6 hydroxymethyl 7 8 dihydropteridine  (cytosol)
   Genes: WP_055444143.1

2. Dihydropteroate synthase
   4-Aminobenzoate + 2 Amino 4 hydroxy 6 hydroxymethyl 7 8 dihydropteridine -> Dihydropteroate + H2O  (cytosol)
   Genes: WP_055445168.1

3. PABB, EC 2.6.1.85
   Chorismate + Ammonium -> 4-amino-4-deoxychorismate + H2O  (cytosol)

Subsystem: Folate biosynthesis